Riboflavin/FAD biosynthesis in Mesoflavibacter profundi YC1039

Genome GCF_014764305.1 (Bacteroidota); 7 of 12 orthologous groups present.

- ribA, GTP cyclohydrolase II (COG0807; EC 3.5.4.25): IFB02_RS13575 (WP_106688910.1, 383 aa)
- RibD1, Diaminohydroxyphosphoribosylaminopyrimidine deaminase (COG0117; EC 3.5.4.26): IFB02_RS13895 (WP_223878851.1, 328 aa)
- RibD2, 5-amino-6-(5-phosphoribosylamino)uracil reductase (COG1985; EC 1.1.1.193): IFB02_RS13895 (WP_223878851.1, 328 aa)
- RibB, 3,4-dihydroxy-2-butanone 4-phosphate synthase (COG0108; EC 4.1.99.12): IFB02_RS13575 (WP_106688910.1, 383 aa)
- RibE, 6,7-dimethyl-8-ribityllumazine synthase (COG0054; EC 2.5.1.78): IFB02_RS01130 (WP_191072937.1, 159 aa)
- RibC, Riboflavin synthase (COG0307; EC 2.5.1.9): IFB02_RS05825 (WP_106688117.1, 196 aa)
- RibF1, FAD synthase (COG0196; EC 2.7.7.2): IFB02_RS06990 (WP_191072572.1, 303 aa)
Not found in this genome: gch3 (COG2429), ArfB (COG1402), RibCA (COG1731), RifK (COG1339), RibL (COG0615)
